TRNA-queuosine biosynthesis in Clostridium putrefaciens

Class: tRNA modification. Proteins placed by automatic annotation (unreviewed entries).

Member: tRNA-guanosine(34) preQ1 transglycosylase (EC 2.4.2.29). Genes: tgt (NCTC9836_01734, A0A381J8S6)
  7-aminomethyl-7-carbaguanine + guanosine(34) in tRNA = 7-aminomethyl-7-carbaguanosine(34) in tRNA + guanine [RHEA:24104]
Member: S-adenosylmethionine:tRNA ribosyltransferase-isomerase (EC 2.4.99.17). Genes: queA (NCTC9836_01735, A0A381J802)
  7-aminomethyl-7-carbaguanosine(34) in tRNA + S-adenosyl-L-methionine = epoxyqueuosine(34) in tRNA + adenine + L-methionine + 2 H(+) [RHEA:32155]
